Salmonella bongori 04-0440

Carbohydrate-active enzymes of this genome, by CAZy family (locus or protein name [GenBank protein]).
Taxonomy ID: 54736
Lineage: cellular organisms; Bacteria; Pseudomonadati; Pseudomonadota; Gammaproteobacteria; Enterobacterales; Enterobacteriaceae; Salmonella
Glycoside Hydrolases (GH) in 49 proteins; GlycosylTransferases (GT) in 45 proteins; Carbohydrate Esterases (CE) in 3 proteins; Carbohydrate-Binding Modules (CBM) in 13 proteins

GH1
  EWI73_06390 [QXY83628.1]
  EWI73_02780 [QXY82967.1]
GH2
  EWI73_11915 [QXY84588.1]
GH3
  EWI73_15395 (NagZ) [QXY85209.1]
  EWI73_20555 (BglX) [QXY86140.1]
GH4
  EWI73_16030 [QXY85326.1]
  EWI73_08755 (MelA) [QXY84028.1]
GH8
  EWI73_05690 (BcsZ) [QXY83502.1]
GH13
  EWI73_09580 (TreC) [QXY84178.1]
  EWI73_05910 [QXY83538.1]
  EWI73_17160 (TreY) [QXY85532.1]
  EWI73_18020 [QXY85689.1]
GH18+CBM5
  EWI73_10455 [QXY84329.1]
GH19
  EWI73_18210 [QXY85724.1]
GH19+CBM73
  EWI73_11475 [QXY84513.1]
GH23
  EWI73_01015 (MltF) [QXY82651.1]
  EWI73_01940 (IagB) [QXY82812.1]
  EWI73_11715 [QXY84553.1]
  EWI73_18955 (EmtA) [QXY85857.1]
  EWI73_03145 (MltC) [QXY83036.1]
  EWI73_10270 [QXY84293.1]
GH23+CBM50+CBM50
  EWI73_11600 [QXY84532.1]
GH24
  EWI73_05625 (fragment) [QXY83490.1]
GH31
  EWI73_07575 [QXY83829.1]
  EWI73_06295 (YicI) [QXY83612.1]
  EWI73_13975 [QXY84956.1]
GH37
  EWI73_05615 (TreF) [QXY83488.1]
  EWI73_18940 [QXY86453.1]
GH43
  EWI73_11065 [QXY84438.1]
GH43+CBM91
  EWI73_03320 [QXY83063.1]
GH65
  EWI73_17985 [QXY86445.1]
GH73
  EWI73_15255 (FlgJ) [QXY85184.1]
  EWI73_05905 [QXY83537.1]
GH77
  EWI73_05205 [QXY83411.1]
GH78
  EWI73_17310 [QXY85561.1]
GH102
  EWI73_02495 [QXY82918.1]
GH103
  EWI73_01695 [QXY82765.1]
GH105
  EWI73_19430 [QXY85948.1]
GH108
  EWI73_10445 [QXY84327.1]
  EWI73_15570 [QXY85241.1]
GH186
  EWI73_15085 (MdoG) [QXY86416.1]
  EWI73_17535 [QXY85604.1]
GHnc
  EWI73_06505 [QXY86344.1]
  EWI73_15345 (YceG) [QXY85201.1]
GT2
  EWI73_06085 [QXY83571.1]
  EWI73_15090 (MdoH) [QXY85152.1]
  EWI73_13430 [QXY84864.1]
  EWI73_13410 [QXY84860.1]
  EWI73_21125 [QXY86246.1]
  EWI73_05700 [QXY83504.1]
  EWI73_20330 (WcaA) [QXY86096.1]
  EWI73_20230 [QXY86077.1]
  EWI73_20310 (WcaE) [QXY86093.1]
GT4
  EWI73_20220 [QXY86075.1]
  EWI73_06160 [QXY83586.1]
  EWI73_20320 (WcaC) [QXY86095.1]
  EWI73_13415 [QXY84861.1]
  EWI73_20225 [QXY86076.1]
  EWI73_19235 [QXY85910.1]
  EWI73_20255 (WcaL) [QXY86082.1]
  EWI73_06145 [QXY83583.1]
  EWI73_20215 [QXY86074.1]
  EWI73_06120 [QXY83578.1]
  EWI73_20285 (WcaI) [QXY86088.1]
GT5
  EWI73_05245 (GlgA) [QXY83419.1]
GT8
  EWI73_06140 [QXY83582.1]
  EWI73_06135 (RfaJ) [QXY83581.1]
GT9
  EWI73_06105 (RfaF) [QXY83575.1]
  EWI73_06110 (RfaC) [QXY83576.1]
  EWI73_06165 (RfaQ) [QXY83587.1]
GT19
  EWI73_11455 [QXY84509.1]
GT20
  EWI73_19515 [QXY85964.1]
GT26
  EWI73_07175 [QXY83764.1]
GT28
  EWI73_10950 (MurG) [QXY84415.1]
GT30
  EWI73_06170 [QXY83588.1]
GT35
  EWI73_05210 [QXY83412.1]
  EWI73_05240 [QXY83418.1]
GT51
  EWI73_04315 [QXY83245.1]
  EWI73_00845 [QXY82618.1]
  EWI73_05105 [QXY83391.1]
  EWI73_11290 [QXY84477.1]
GT52
  EWI73_06150 [QXY83584.1]
GT56
  EWI73_07165 [QXY83762.1]
GT73
  EWI73_06125 (WaaZ) [QXY83579.1]
GT83
  EWI73_21140 [QXY86249.1]
GT119
  EWI73_10945 (FtsW) [QXY84414.1]
  EWI73_13060 (RodA) [QXY84799.1]
GT120
  EWI73_07170 [QXY83763.1]
GT121
  EWI73_06115 (RfaL) [QXY83577.1]
CE8
  EWI73_13705 [QXY84906.1]
CE9
  EWI73_13215 [QXY84823.1]
CE11
  EWI73_10980 [QXY84421.1]
CBM34+GH13
  EWI73_12080 [QXY84620.1]
CBM48+GH13
  EWI73_17165 (TreZ) [QXY85533.1]
  EWI73_05255 (GlgX) [QXY83421.1]
  EWI73_05260 (GlgB) [QXY83422.1]
  EWI73_17155 (GlgX) [QXY85531.1]
CBM50
  EWI73_02710 [QXY82953.1]
  EWI73_02145 (NlpD) [QXY82851.1]
  EWI73_19335 (MepM) [QXY85929.1]
  EWI73_01505 (LysM) [QXY82736.1]